Gut microbiome atlas model msp_0456: Nitrotoluene degradation
Organism: unclassified Gemmiger (metagenomic species pangenome msp_0456)
3 reactions.
The model file names no subsystems; reactions are grouped by the subsystem or pathway that their identifiers have in BiGG, VMH, KEGG or MetaCyc, so a group may be only a fragment of its pathway.

reaction | equation | compartment | EC | gene rule | PMID
rxn07804 | 2 NADPH + 2 H+ + Trinitrotoluene → H2O + 2 NADP + 4-Hydroxylamino-2,6-dinitrotoluene | cytosol | 1.-.-.- | - | -
rxn07807 | 2 NADH + 2 H+ + Trinitrotoluene → H2O + 2 NAD + 4-Hydroxylamino-2,6-dinitrotoluene | cytosol | 1.-.-.- | - | -
rxn07832 | 2 NADH + 2 H+ + Trinitrotoluene ⇌ H2O + 2 NAD + 2-Hydroxylamino-4,6-dinitrotoluene | cytosol | 1.-.-.- | - | -